Organism: Oryza glaberrima
Source: PlantRegMap (part 4 of 5)
Method: promoter motif matches that lie in conserved elements or pass the FunTFBS conservation filter

Targets with a motif in a conserved element, continued:
ORGLA10G0132800, ORGLA01G0040600, ORGLA04G0176400, ORGLA11G0014300, ORGLA06G0009400, EPlOGLG00000015257, ORGLA10G0113500, ORGLA10G0087500, ORGLA01G0264900, EPlOGLG00000013741, ORGLA10G0168700, ORGLA04G0249800, EPlOGLG00000016316, ORGLA02G0213400, ORGLA01G0288000, ORGLA10G0127600, ORGLA09G0136600, ORGLA05G0132600, ORGLA04G0166400, ORGLA11G0180200, ORGLA03G0123200, ORGLA07G0207600, ORGLA03G0372400, ORGLA11G0035300, ORGLA01G0262100,
ORGLA05G0190200, ORGLA03G0070800, ORGLA06G0093800, EPlOGLG00000015404, EPlOGLG00000001985, ORGLA08G0190800, ORGLA02G0032900, ORGLA07G0203700, ORGLA12G0170700, ORGLA02G0255600, ORGLA09G0136100, ORGLA12G0037900, ORGLA03G0255900, ORGLA04G0109600, ORGLA06G0278200, ORGLA03G0186900, EPlOGLG00000025143, ORGLA06G0209600, ORGLA03G0303400, ORGLA04G0177400, ORGLA03G0259600, ORGLA08G0012100, ORGLA08G0003300, ORGLA01G0235700, ORGLA03G0068700,
ORGLA02G0335000, ORGLA01G0031900, ORGLA01G0299400, EPlOGLG00000024801, ORGLA01G0309100, ORGLA02G0327600, ORGLA03G0103800, ORGLA02G0257800, ORGLA08G0090600, EPlOGLG00000002443, ORGLA12G0012400, ORGLA01G0156200, ORGLA03G0051300, ORGLA03G0386000, ORGLA12G0068400, ORGLA06G0198800, ORGLA09G0101200, ORGLA10G0135900, EPlOGLG00000018485, ORGLA06G0155700, ORGLA07G0178400, ORGLA01G0249600, ORGLA01G0292200, EPlOGLG00000017028, ORGLA08G0141300,
ORGLA06G0138900, ORGLA11G0026300, EPlOGLG00000023104, ORGLA09G0150400, ORGLA08G0232400, ORGLA04G0075000, ORGLA01G0378500, EPlOGLG00000031387, ORGLA10G0119700, ORGLA04G0171400, EPlOGLG00000036708, ORGLA07G0162300, ORGLA06G0055400, EPlOGLG00000015025, EPlOGLG00000024601, ORGLA11G0134800, ORGLA06G0147400, ORGLA05G0218200, ORGLA05G0184400, ORGLA04G0103800, ORGLA03G0072300, ORGLA11G0051900, ORGLA05G0023900, ORGLA04G0164600, ORGLA02G0302100,
EPlOGLG00000030857, ORGLA06G0016700, EPlOGLG00000002153, ORGLA07G0201500, EPlOGLG00000038929, ORGLA02G0011600, ORGLA03G0086800, ORGLA02G0054200, ORGLA02G0021300, EPlOGLG00000019370, ORGLA01G0244900, ORGLA03G0062500, ORGLA03G0408600, ORGLA03G0041100, ORGLA05G0136100, EPlOGLG00000023897, ORGLA07G0015100, ORGLA10G0006100, ORGLA02G0266200, ORGLA03G0207600, ORGLA01G0237800, ORGLA03G0007200, ORGLA04G0212500, ORGLA05G0235700, ORGLA03G0094800,
ORGLA10G0015400, ORGLA03G0171400, EPlOGLG00000031704, ORGLA08G0025800, ORGLA03G0138800, ORGLA02G0337500, ORGLA12G0074500, ORGLA02G0317700, EPlOGLG00000019458, ORGLA02G0311200, ORGLA02G0184700, ORGLA01G0182300, ORGLA05G0067400, ORGLA03G0089600, EPlOGLG00000040952, ORGLA12G0173700, EPlOGLG00000013610, ORGLA08G0133400, EPlOGLG00000002088, ORGLA01G0282500, ORGLA03G0165000, ORGLA02G0326600, ORGLA01G0268600, ORGLA02G0153600, ORGLA03G0348800,
EPlOGLG00000039798, EPlOGLG00000010920, ORGLA01G0205900, ORGLA04G0110300, ORGLA08G0030000, ORGLA08G0075900, ORGLA07G0132500, ORGLA01G0310800, EPlOGLG00000005605, ORGLA01G0134100, ORGLA02G0177100, ORGLA04G0131700, ORGLA04G0077800, ORGLA05G0171200, ORGLA03G0346400, EPlOGLG00000001832, ORGLA02G0228800, ORGLA03G0136800, EPlOGLG00000033449, ORGLA03G0070300, ORGLA01G0312000, ORGLA08G0041300, ORGLA07G0266900, ORGLA03G0346900, ORGLA03G0011700,
ORGLA09G0076200, ORGLA03G0329200, EPlOGLG00000009806, ORGLA11G0136200, ORGLA01G0158200, ORGLA01G0015900, ORGLA12G0124300, ORGLA01G0338100, ORGLA06G0168400, ORGLA01G0188000, ORGLA11G0032100, ORGLA03G0175000, EPlOGLG00000011276, ORGLA05G0189300, EPlOGLG00000000737, ORGLA06G0223000, ORGLA01G0214600, ORGLA10G0085300, ORGLA08G0016100, ORGLA07G0101300, ORGLA10G0141800, ORGLA03G0293600, ORGLA06G0055500, ORGLA08G0215200, ORGLA06G0051900,
ORGLA08G0181600, ORGLA05G0006400, EPlOGLG00000008532, ORGLA08G0234300, EPlOGLG00000022616, EPlOGLG00000023793, ORGLA08G0023600, ORGLA03G0359400, EPlOGLG00000004358, EPlOGLG00000017099, ORGLA02G0051800, ORGLA03G0053300, ORGLA01G0271300, ORGLA05G0235000, ORGLA10G0037300, ORGLA01G0184600, ORGLA03G0094900, ORGLA12G0154500, ORGLA07G0212100, EPlOGLG00000025338, EPlOGLG00000002278, ORGLA08G0183100, ORGLA06G0047500, ORGLA06G0045700, ORGLA03G0305700,
EPlOGLG00000007247, ORGLA09G0085500, ORGLA06G0257400, ORGLA07G0017300, ORGLA01G0303300, ORGLA09G0028300, ORGLA10G0143700, ORGLA01G0076900, ORGLA02G0193400, ORGLA06G0077800, ORGLA03G0119000, EPlOGLG00000014921, EPlOGLG00000038156, ORGLA09G0119600, ORGLA02G0086300, ORGLA03G0097200, ORGLA03G0285700, ORGLA01G0302700, ORGLA05G0189500, ORGLA07G0078100, ORGLA01G0363700, ORGLA11G0107800, ORGLA04G0116700, ORGLA08G0060600, ORGLA10G0132500,
ORGLA02G0179700, ORGLA03G0003400, EPlOGLG00000018252, ORGLA03G0063700, ORGLA12G0083300, ORGLA03G0128500, ORGLA04G0023400, ORGLA05G0245100, ORGLA03G0277200, ORGLA12G0076000, EPlOGLG00000009584, ORGLA10G0125700, ORGLA02G0025400, ORGLA04G0022200, ORGLA02G0237500, EPlOGLG00000012997, ORGLA03G0019800, ORGLA05G0187600, ORGLA01G0247100, ORGLA06G0065400, ORGLA05G0008600, ORGLA03G0112400, ORGLA11G0047800, ORGLA03G0372700, ORGLA07G0125500,
ORGLA05G0131400, ORGLA06G0195300, ORGLA11G0128900, EPlOGLG00000001503, ORGLA01G0019800, ORGLA11G0119700, ORGLA05G0203300, ORGLA12G0126300, ORGLA03G0073600, ORGLA05G0239500, ORGLA07G0042400, ORGLA01G0212000, ORGLA09G0026300, ORGLA01G0270100, ORGLA01G0364600, ORGLA02G0138500, EPlOGLG00000026806, ORGLA04G0176600, EPlOGLG00000022512, ORGLA02G0031800, ORGLA03G0120300, ORGLA07G0186400, ORGLA02G0345400, ORGLA01G0347500, ORGLA03G0187000,
EPlOGLG00000031890, ORGLA10G0080500, ORGLA02G0064800, EPlOGLG00000040976, EPlOGLG00000019385, ORGLA03G0305000, ORGLA02G0205300, ORGLA03G0098600, ORGLA06G0083400, ORGLA03G0130800, ORGLA04G0059900, ORGLA06G0071500, EPlOGLG00000031135, ORGLA11G0197200, ORGLA04G0235200, ORGLA01G0381700, ORGLA01G0135200, ORGLA04G0136100, ORGLA02G0074400, ORGLA02G0290300, ORGLA05G0154500, ORGLA04G0046500, ORGLA04G0115500, ORGLA06G0067300, ORGLA03G0289500,
ORGLA07G0163800, EPlOGLG00000029895, ORGLA01G0097200, ORGLA02G0120900, EPlOGLG00000011398, EPlOGLG00000004143, ORGLA03G0349000, EPlOGLG00000020467, ORGLA06G0292400, ORGLA10G0035000, ORGLA07G0011900, EPlOGLG00000019865, EPlOGLG00000020130, ORGLA06G0122400, ORGLA01G0223900, ORGLA01G0208300, ORGLA05G0105700, EPlOGLG00000018442, ORGLA07G0047200, EPlOGLG00000036003, EPlOGLG00000037113, ORGLA11G0132700, ORGLA03G0158000, ORGLA12G0136500, ORGLA04G0128500,
ORGLA10G0009100, ORGLA01G0271400, ORGLA06G0042200, ORGLA06G0191900, ORGLA03G0116800, ORGLA01G0282600, ORGLA07G0092700, ORGLA02G0051500, ORGLA09G0073500, ORGLA06G0226900, EPlOGLG00000006988, ORGLA01G0170200, ORGLA05G0129400, EPlOGLG00000029430, ORGLA04G0112600, ORGLA02G0176000, ORGLA01G0004800, ORGLA05G0059900, ORGLA08G0097700, ORGLA12G0135300, ORGLA05G0150200, ORGLA01G0338600, ORGLA02G0042400, ORGLA03G0051400, ORGLA01G0380500,
ORGLA01G0000700, ORGLA05G0229200, EPlOGLG00000031361, ORGLA05G0088400, ORGLA03G0014700, EPlOGLG00000024418, ORGLA03G0234300, ORGLA08G0180800, ORGLA05G0039000, ORGLA03G0301900, ORGLA05G0214700, ORGLA02G0324400, ORGLA11G0039600, ORGLA11G0212800, ORGLA02G0244600, ORGLA05G0048300, ORGLA12G0147700, ORGLA03G0361300, EPlOGLG00000029227, ORGLA02G0173900, ORGLA03G0290200, ORGLA03G0041400, ORGLA03G0133800, EPlOGLG00000026544, ORGLA03G0121100,
ORGLA08G0228900, ORGLA02G0014800, ORGLA10G0083500, EPlOGLG00000003057, ORGLA01G0323100, ORGLA03G0350800, ORGLA06G0065300, EPlOGLG00000023770, ORGLA02G0314500, ORGLA04G0243700, ORGLA07G0236900, EPlOGLG00000033393, ORGLA02G0215400, ORGLA05G0121800, EPlOGLG00000021154, ORGLA03G0322500, ORGLA01G0027500, ORGLA08G0028900, EPlOGLG00000041055, ORGLA08G0078000, ORGLA03G0169400, EPlOGLG00000001558, EPlOGLG00000040481, ORGLA04G0120800, ORGLA03G0031000,
ORGLA03G0118100, ORGLA02G0053200, ORGLA03G0015000, ORGLA01G0259300, ORGLA07G0177900, ORGLA08G0151200, ORGLA04G0256700, ORGLA08G0000200, ORGLA11G0064700, ORGLA01G0051800, ORGLA01G0391400, EPlOGLG00000038958, ORGLA01G0047700, ORGLA02G0038100, ORGLA04G0107400, ORGLA02G0175900, ORGLA05G0000400, ORGLA05G0146100, ORGLA02G0240500, ORGLA11G0146700, ORGLA08G0184000, ORGLA04G0093600, ORGLA02G0331200, ORGLA11G0130900, ORGLA05G0015400,
ORGLA04G0077700, ORGLA01G0412300, ORGLA01G0221400, ORGLA01G0313800, EPlOGLG00000023971, EPlOGLG00000012653, ORGLA11G0149500, ORGLA01G0333200, EPlOGLG00000036645, EPlOGLG00000002558, ORGLA01G0345300, ORGLA03G0064200, ORGLA01G0364500, ORGLA06G0220500, ORGLA01G0305500, ORGLA05G0131000, ORGLA12G0165600, EPlOGLG00000019103, ORGLA05G0147600, ORGLA06G0067000, ORGLA02G0268700, ORGLA07G0042600, ORGLA07G0220200, ORGLA03G0229500, EPlOGLG00000006142,
ORGLA05G0114100, ORGLA06G0178000, EPlOGLG00000031564, ORGLA02G0240900, ORGLA01G0223200, ORGLA02G0282000, ORGLA01G0197800, ORGLA10G0128000, ORGLA07G0026400, ORGLA01G0242300, ORGLA05G0219100, ORGLA03G0297000, ORGLA02G0255000, EPlOGLG00000020186, ORGLA10G0146400, ORGLA12G0170300, ORGLA06G0115200, ORGLA05G0176900, ORGLA05G0161800, ORGLA03G0174400, ORGLA03G0302200, ORGLA09G0110200, ORGLA08G0174800, ORGLA02G0233200, ORGLA09G0059100,
ORGLA01G0080800, ORGLA05G0035400, ORGLA10G0014700, ORGLA02G0265400, ORGLA06G0032400, EPlOGLG00000004421, ORGLA07G0099400, EPlOGLG00000003914, ORGLA02G0136300, ORGLA06G0204900, ORGLA12G0028800, EPlOGLG00000039190, ORGLA04G0166600, ORGLA08G0030800, ORGLA09G0087400, ORGLA03G0136900, ORGLA06G0272700, EPlOGLG00000020160, ORGLA05G0185900, ORGLA02G0321800, ORGLA01G0146400, ORGLA09G0087900, ORGLA12G0108100, EPlOGLG00000002244, ORGLA02G0048300,
ORGLA08G0201800, ORGLA04G0162500, ORGLA01G0286400, ORGLA04G0042500, ORGLA03G0180600, ORGLA05G0212900, ORGLA06G0010700, ORGLA09G0096400, EPlOGLG00000014856, ORGLA01G0239800, ORGLA03G0177500, ORGLA02G0288600, ORGLA03G0132700, ORGLA08G0103000, ORGLA03G0158200, ORGLA12G0121100, ORGLA02G0073400, ORGLA01G0161000, EPlOGLG00000018451, ORGLA03G0157900, ORGLA05G0202400, ORGLA08G0083800, ORGLA03G0393600, EPlOGLG00000031412, ORGLA03G0140400,
ORGLA10G0117400, ORGLA02G0306200, ORGLA04G0187900, EPlOGLG00000025306, EPlOGLG00000001953, ORGLA03G0009500, ORGLA04G0155100, ORGLA06G0238200, ORGLA06G0023300, ORGLA02G0055400, EPlOGLG00000027732, ORGLA09G0161800, ORGLA02G0050200, ORGLA08G0034600, EPlOGLG00000025481, EPlOGLG00000029438, ORGLA04G0140200, ORGLA04G0003400, ORGLA01G0050200, EPlOGLG00000013061, ORGLA04G0173400, ORGLA09G0127100, ORGLA05G0202800, ORGLA07G0189600, ORGLA10G0128300,
ORGLA11G0107900, ORGLA08G0161600, ORGLA02G0320200, ORGLA04G0217200, ORGLA12G0016200, EPlOGLG00000019615, ORGLA09G0163500, ORGLA01G0231800, ORGLA02G0296300, ORGLA03G0191700, ORGLA05G0111400, ORGLA02G0001100, ORGLA09G0168600, ORGLA09G0015700, EPlOGLG00000026367, ORGLA04G0226500, ORGLA02G0292900, ORGLA01G0389200, ORGLA08G0041600, ORGLA02G0052000, ORGLA02G0065500, ORGLA01G0201200, ORGLA01G0074500, ORGLA03G0137100, ORGLA02G0072600,
ORGLA01G0296400, ORGLA03G0111800, ORGLA04G0209700, ORGLA09G0107000, ORGLA02G0272100, ORGLA05G0010200, EPlOGLG00000014605, ORGLA03G0065100, ORGLA06G0043100, ORGLA05G0219000, ORGLA06G0001500, ORGLA03G0324400, EPlOGLG00000038489, ORGLA05G0183000, ORGLA12G0032800, ORGLA01G0286700, ORGLA02G0073500, ORGLA03G0042300, ORGLA03G0123700, ORGLA01G0349900, ORGLA09G0108400, ORGLA06G0131700, ORGLA02G0233500, ORGLA03G0138300, ORGLA02G0176900,
ORGLA01G0170800, ORGLA01G0041300, ORGLA06G0210100, ORGLA01G0214800, ORGLA04G0210200, ORGLA07G0109800, ORGLA10G0102700, EPlOGLG00000030050, ORGLA11G0006000, ORGLA03G0095200, ORGLA07G0204900, ORGLA07G0265200, EPlOGLG00000007880, ORGLA01G0231700, ORGLA04G0249900, ORGLA07G0079200, ORGLA07G0123000, ORGLA07G0140500, EPlOGLG00000003105, ORGLA09G0153500, ORGLA04G0230200, ORGLA01G0377500, ORGLA02G0062600, EPlOGLG00000009255, ORGLA09G0184300,
ORGLA10G0139900, ORGLA01G0119500, ORGLA07G0254800, ORGLA07G0050600, ORGLA02G0000700, ORGLA03G0170400, ORGLA06G0288000, ORGLA04G0179200, ORGLA12G0008500, ORGLA12G0034300, ORGLA01G0115000, ORGLA07G0163400, ORGLA05G0124400, ORGLA03G0360000, ORGLA02G0250900, EPlOGLG00000025435, ORGLA01G0308900, ORGLA11G0052200, ORGLA01G0168300, ORGLA08G0068500, ORGLA02G0045800, EPlOGLG00000001511, ORGLA01G0264500, EPlOGLG00000005885, ORGLA01G0282700,
EPlOGLG00000005777, EPlOGLG00000019879, ORGLA08G0192800, ORGLA06G0282400, ORGLA10G0132400, ORGLA02G0294100, ORGLA09G0163700, ORGLA07G0223200, ORGLA12G0046500, ORGLA02G0001700, ORGLA02G0285500, ORGLA03G0370000, ORGLA09G0130300, ORGLA06G0069800, ORGLA09G0054300, ORGLA01G0333600, ORGLA11G0128700, EPlOGLG00000013234, ORGLA02G0311600, ORGLA07G0100200, ORGLA03G0104900, ORGLA05G0193900, ORGLA09G0084600, ORGLA04G0207800, ORGLA03G0382200,
EPlOGLG00000023527, ORGLA04G0234100, ORGLA04G0216600, ORGLA08G0006800, ORGLA10G0020200, ORGLA02G0148100, ORGLA05G0096900, ORGLA11G0048200, EPlOGLG00000019651, ORGLA01G0126700, ORGLA02G0272800, ORGLA06G0040000, ORGLA10G0146500, ORGLA03G0169500, ORGLA03G0307100, ORGLA04G0039100, EPlOGLG00000040842, ORGLA02G0077200, ORGLA07G0071000, EPlOGLG00000015422, ORGLA02G0293800, ORGLA02G0301400, ORGLA08G0010800, ORGLA05G0036400, ORGLA02G0011700,
ORGLA08G0156000, ORGLA04G0255100, ORGLA01G0347100, EPlOGLG00000039595, ORGLA03G0246000, ORGLA04G0167900, ORGLA02G0177600, EPlOGLG00000033765, ORGLA02G0288400, ORGLA01G0267000, ORGLA08G0042400, ORGLA06G0158900, ORGLA05G0139200, ORGLA03G0252800, ORGLA03G0008000, ORGLA03G0004700, ORGLA01G0094300, ORGLA11G0184900, ORGLA01G0030300, ORGLA03G0162000, ORGLA11G0001600, ORGLA07G0166700, EPlOGLG00000003730, ORGLA01G0405600, EPlOGLG00000024139,
ORGLA02G0127600, ORGLA04G0216400, ORGLA08G0120200, ORGLA08G0008600, ORGLA05G0216100, ORGLA03G0351200, ORGLA02G0057500, ORGLA02G0277200, ORGLA02G0211000, ORGLA02G0211400, EPlOGLG00000019846, ORGLA01G0244800, ORGLA07G0254200, ORGLA01G0210500, ORGLA05G0202500, EPlOGLG00000019900, EPlOGLG00000001795, ORGLA06G0073200, ORGLA06G0223600, EPlOGLG00000014316, ORGLA03G0191100, ORGLA04G0136200, EPlOGLG00000039819, ORGLA07G0007300, EPlOGLG00000024614,
ORGLA07G0243600, ORGLA03G0411800, ORGLA06G0185700, ORGLA01G0072300, EPlOGLG00000017421, ORGLA03G0125200, EPlOGLG00000002788, ORGLA03G0069700, ORGLA03G0343000, ORGLA08G0084200, ORGLA08G0225800, ORGLA02G0173300, ORGLA12G0047000, ORGLA03G0076600, ORGLA01G0111800, ORGLA05G0163100, EPlOGLG00000035345, ORGLA02G0006800, ORGLA01G0275500, ORGLA01G0083800, ORGLA10G0133100, ORGLA12G0093200, ORGLA01G0198500, ORGLA01G0096300, ORGLA05G0162000,
ORGLA06G0048200, ORGLA09G0034600, ORGLA12G0029500, ORGLA02G0205000, ORGLA01G0043900, ORGLA08G0173700, EPlOGLG00000035612, ORGLA08G0120300, ORGLA05G0020500, ORGLA01G0120200, ORGLA09G0029700, ORGLA03G0044200, ORGLA06G0084100, ORGLA08G0009400, ORGLA08G0022000, ORGLA12G0161300, ORGLA02G0145900, ORGLA05G0195000, EPlOGLG00000035146, EPlOGLG00000021707, EPlOGLG00000030677, ORGLA06G0103900, ORGLA03G0281800, ORGLA04G0121200, ORGLA03G0157100,
EPlOGLG00000018030, EPlOGLG00000002929, ORGLA07G0194200, EPlOGLG00000025632, ORGLA09G0154300, ORGLA09G0162300, ORGLA01G0259400, ORGLA09G0063300, ORGLA07G0250000, EPlOGLG00000016847, ORGLA04G0108000, ORGLA04G0123500, EPlOGLG00000019090, ORGLA03G0063800, EPlOGLG00000008176, ORGLA04G0056700, ORGLA09G0057700, ORGLA03G0281900, ORGLA03G0138200, ORGLA01G0168100, ORGLA01G0030100, ORGLA03G0343100, EPlOGLG00000001171, ORGLA08G0054700, ORGLA02G0110000,
ORGLA05G0164600, ORGLA01G0089600, ORGLA01G0356500, EPlOGLG00000021028, ORGLA02G0205100, ORGLA06G0110100, ORGLA02G0270100, EPlOGLG00000009442, ORGLA04G0230300, ORGLA02G0061700, EPlOGLG00000016645, ORGLA06G0192500, ORGLA03G0343600, ORGLA03G0312100, ORGLA06G0069900, ORGLA05G0155400, ORGLA04G0123800, ORGLA03G0066300, ORGLA04G0072400, EPlOGLG00000025872, EPlOGLG00000026718, ORGLA06G0212300, ORGLA10G0141000, ORGLA09G0181600, ORGLA04G0265100,
ORGLA04G0259500, ORGLA12G0115100, ORGLA02G0227700, ORGLA06G0052100, ORGLA01G0018400, EPlOGLG00000023725, ORGLA12G0114100, ORGLA05G0048200, ORGLA05G0013700, ORGLA01G0074200, ORGLA01G0051100, EPlOGLG00000010286, ORGLA05G0001300, ORGLA01G0259000, ORGLA06G0004300, ORGLA03G0349500, EPlOGLG00000028856, EPlOGLG00000008416, ORGLA03G0283900, ORGLA07G0142900, ORGLA03G0341400, ORGLA08G0037200, ORGLA01G0371800, ORGLA07G0058100, ORGLA11G0102700,
ORGLA05G0210300, EPlOGLG00000030051, ORGLA12G0175300, ORGLA05G0156600, ORGLA10G0082800, ORGLA03G0225500, ORGLA01G0348400, ORGLA02G0266300, ORGLA07G0033200, ORGLA03G0086100, ORGLA11G0032400, ORGLA01G0175400, ORGLA10G0146200, ORGLA06G0091900, ORGLA07G0110200, ORGLA01G0300700, ORGLA05G0035900, ORGLA03G0295300, ORGLA08G0138500, ORGLA01G0388600, ORGLA12G0056200, ORGLA02G0289600, ORGLA09G0158100, ORGLA11G0035100, ORGLA03G0141300,
EPlOGLG00000007463, ORGLA03G0040900, EPlOGLG00000024571, ORGLA04G0121500, ORGLA01G0061900, ORGLA07G0171500, ORGLA03G0117700, ORGLA12G0176800, ORGLA01G0381500, ORGLA08G0224200, ORGLA09G0006900, ORGLA01G0029500, ORGLA03G0138400, EPlOGLG00000001976, ORGLA02G0237800, ORGLA01G0109200, ORGLA05G0037100, ORGLA04G0178200, ORGLA02G0323900, ORGLA12G0173500, ORGLA04G0189400, ORGLA06G0247800, ORGLA03G0302400, ORGLA05G0031500, ORGLA09G0144800,
ORGLA01G0365700, ORGLA04G0263800, ORGLA08G0075000, ORGLA02G0308700, EPlOGLG00000040939, ORGLA06G0202000, ORGLA04G0087700, ORGLA04G0215100, ORGLA02G0221300, ORGLA01G0233200, ORGLA01G0393800, ORGLA03G0172800, ORGLA01G0178700, EPlOGLG00000019426, ORGLA01G0300600, ORGLA11G0180300, ORGLA02G0211100, ORGLA03G0412100, ORGLA07G0033300, ORGLA08G0030300, ORGLA01G0342200, ORGLA01G0134000, ORGLA04G0215000, ORGLA02G0320000, ORGLA03G0228400,
ORGLA01G0162700, ORGLA08G0045600, ORGLA03G0122600, ORGLA10G0081900, ORGLA07G0243200, ORGLA05G0028200, ORGLA07G0175600, ORGLA01G0282400, ORGLA10G0157300, ORGLA11G0019600, ORGLA05G0159100, ORGLA02G0054900, ORGLA02G0011500, ORGLA04G0095700, ORGLA03G0228300, ORGLA08G0126800, ORGLA04G0086500, ORGLA03G0048500, ORGLA04G0229400, ORGLA01G0261100, ORGLA02G0072200, ORGLA02G0065800, ORGLA08G0148400, ORGLA07G0098000, ORGLA03G0080200,
ORGLA03G0363700, ORGLA12G0184200, ORGLA08G0001200, ORGLA01G0178200, EPlOGLG00000004324, EPlOGLG00000040031, ORGLA01G0148800, ORGLA08G0164700, ORGLA04G0084800, EPlOGLG00000016484, ORGLA01G0069600, ORGLA03G0012500, ORGLA08G0195800, EPlOGLG00000038414, ORGLA04G0107200, ORGLA01G0300100, ORGLA06G0057600, EPlOGLG00000004460, ORGLA02G0198000, ORGLA02G0166800, ORGLA01G0285900, ORGLA10G0024600, ORGLA09G0003500, ORGLA01G0278100, ORGLA03G0371100,
ORGLA12G0047100, ORGLA01G0207700, ORGLA06G0209800, ORGLA09G0124700, EPlOGLG00000035691, EPlOGLG00000020525, ORGLA01G0188400, ORGLA06G0174500, ORGLA03G0000500, ORGLA03G0046500, ORGLA02G0258500, ORGLA05G0200900, ORGLA07G0041300, EPlOGLG00000029912, ORGLA01G0263900, ORGLA09G0106200, ORGLA10G0034800, ORGLA02G0159100, ORGLA03G0370400, ORGLA01G0320100, EPlOGLG00000028736, ORGLA03G0341300, ORGLA03G0346000, ORGLA07G0203000, ORGLA04G0150700,
ORGLA10G0128800, ORGLA01G0102400, EPlOGLG00000019965, EPlOGLG00000002186, ORGLA07G0127700, ORGLA02G0178900, ORGLA03G0087400, ORGLA07G0249600, ORGLA04G0269000, ORGLA05G0220700, ORGLA02G0024400, ORGLA12G0104100, ORGLA07G0105800, ORGLA02G0107100, ORGLA02G0264300, ORGLA03G0067900, ORGLA01G0232700, ORGLA04G0112700, EPlOGLG00000026821, ORGLA08G0145900, ORGLA05G0011800, ORGLA09G0136900, ORGLA03G0102900, ORGLA06G0142600, ORGLA11G0027900,
EPlOGLG00000017123, ORGLA02G0332500, ORGLA01G0183000, ORGLA02G0289200, ORGLA03G0404900, ORGLA08G0135800, ORGLA08G0143700, ORGLA08G0123900, ORGLA06G0049800, ORGLA03G0268400, ORGLA03G0223700, ORGLA11G0063800, ORGLA05G0241500, ORGLA08G0162000, ORGLA08G0179800, ORGLA10G0138400, ORGLA07G0147600, ORGLA06G0223900, ORGLA06G0231100, ORGLA11G0022800, EPlOGLG00000020496, ORGLA04G0122100, ORGLA06G0093500, EPlOGLG00000020029, ORGLA02G0086900,
ORGLA04G0244700, EPlOGLG00000001175, EPlOGLG00000001273, ORGLA03G0060500, ORGLA01G0230800, ORGLA03G0320300, ORGLA05G0206600, ORGLA01G0378700, EPlOGLG00000001897, ORGLA05G0126900, ORGLA03G0131900, ORGLA10G0044900, EPlOGLG00000025432, ORGLA06G0215000, ORGLA03G0151100, ORGLA04G0138000, ORGLA03G0095300, ORGLA04G0212300, ORGLA04G0040200, ORGLA05G0118300, ORGLA10G0000600, ORGLA08G0112000, ORGLA03G0319000, ORGLA06G0016200, ORGLA05G0123700,
ORGLA07G0031700, ORGLA01G0328300, EPlOGLG00000024984, ORGLA10G0100500, ORGLA01G0269800, ORGLA05G0020100, ORGLA02G0186700, ORGLA09G0042800, ORGLA08G0054100, ORGLA06G0189500, ORGLA02G0073300, EPlOGLG00000018865, ORGLA07G0236600, ORGLA01G0247400, ORGLA07G0053800, ORGLA04G0078300, ORGLA03G0388300, ORGLA07G0245300, ORGLA06G0068800, ORGLA09G0091200, EPlOGLG00000016163, ORGLA03G0277800, EPlOGLG00000011920, ORGLA08G0211200, ORGLA03G0355500,
ORGLA08G0101800, ORGLA06G0043700, ORGLA11G0129500, ORGLA07G0040500, ORGLA11G0022000, ORGLA08G0170600, ORGLA02G0271800, ORGLA08G0199900, ORGLA12G0011800, EPlOGLG00000017725, ORGLA07G0133200, ORGLA05G0065700, MCM7, ORGLA09G0121000, ORGLA03G0125300, ORGLA03G0301700, ORGLA02G0314800, ORGLA01G0233500, EPlOGLG00000033187, ORGLA04G0112000, ORGLA12G0155900, ORGLA10G0145100, ORGLA10G0030100, ORGLA03G0173100, ORGLA03G0355200,
ORGLA10G0131100, EPlOGLG00000036331, ORGLA04G0140400, ORGLA07G0151600, ORGLA10G0122100, ORGLA04G0099900, EPlOGLG00000025256, ORGLA07G0016600, ORGLA08G0187700, EPlOGLG00000001250, ORGLA09G0123700, ORGLA03G0016600, ORGLA06G0023800, ORGLA04G0074900, ORGLA03G0004200, ORGLA01G0234700, ORGLA01G0080400, ORGLA01G0353900, ORGLA03G0261100, ORGLA08G0014500, ORGLA02G0258000, ORGLA05G0234500, EPlOGLG00000004256, ORGLA10G0136300, ORGLA03G0292500,
ORGLA12G0021900, ORGLA03G0067100, ORGLA04G0106000, ORGLA09G0085400, ORGLA12G0202600, ORGLA02G0334300, EPlOGLG00000034996, ORGLA02G0119400, ORGLA08G0153800, EPlOGLG00000013133, ORGLA07G0160000, ORGLA09G0106300, ORGLA12G0096900, ORGLA09G0132000, ORGLA07G0008800, ORGLA02G0021200, EPlOGLG00000040152, EPlOGLG00000027068, ORGLA08G0208900, ORGLA08G0114500, ORGLA01G0162600, ORGLA02G0257000, ORGLA07G0152700, ORGLA01G0401000, ORGLA10G0113000,
ORGLA07G0194400, ORGLA10G0109800, ORGLA11G0164800, EPlOGLG00000016435, ORGLA02G0015500, ORGLA03G0311700, ORGLA01G0159900, ORGLA01G0348700, ORGLA01G0164000, ORGLA10G0004500, ORGLA08G0011200, ORGLA06G0188100, EPlOGLG00000033254, ORGLA02G0292800, ORGLA01G0160800, ORGLA10G0041900, EPlOGLG00000032798, ORGLA11G0029800, ORGLA01G0023400, EPlOGLG00000029913, ORGLA11G0078500, EPlOGLG00000020011, ORGLA05G0021600, ORGLA09G0129200, ORGLA01G0024000,
ORGLA01G0210800, ORGLA03G0096600, ORGLA01G0406500, EPlOGLG00000020169, ORGLA02G0027400, ORGLA05G0036300, ORGLA01G0039200, ORGLA04G0270200, ORGLA03G0230600, ORGLA08G0163400, ORGLA10G0161700, ORGLA01G0113200, ORGLA08G0236400, ORGLA06G0192000, EPlOGLG00000000767, ORGLA03G0304600, ORGLA01G0215800, ORGLA03G0018400, ORGLA05G0161900, ORGLA06G0056200, ORGLA03G0072500, ORGLA08G0086600, ORGLA03G0370300, EPlOGLG00000013051, ORGLA02G0125500,
ORGLA06G0292100, ORGLA07G0164100, ORGLA03G0193500, ORGLA08G0033200, EPlOGLG00000018105, ORGLA05G0167800, EPlOGLG00000003595, ORGLA08G0113100, ORGLA02G0320600, EPlOGLG00000020290, ORGLA01G0145400, ORGLA02G0020100, ORGLA04G0139300, ORGLA02G0251400, ORGLA01G0158800, EPlOGLG00000008074, ORGLA02G0279600, ORGLA06G0113000, ORGLA01G0367900, ORGLA02G0028800, ORGLA08G0153500, ORGLA02G0056100, ORGLA02G0161400, EPlOGLG00000033134, ORGLA03G0325800,
ORGLA01G0377400, ORGLA05G0036500, ORGLA02G0178400, ORGLA04G0259900, ORGLA06G0237700, ORGLA06G0288500, ORGLA06G0282300, ORGLA03G0080300, EPlOGLG00000038227, ORGLA01G0055200, ORGLA04G0247100, ORGLA04G0261100, ORGLA04G0211700, ORGLA02G0191800, ORGLA01G0317600, ORGLA08G0127000, ORGLA01G0228200, ORGLA07G0151700, ORGLA02G0263200, ORGLA02G0247300, ORGLA12G0044500, ORGLA05G0108800, EPlOGLG00000030054, ORGLA04G0257600, ORGLA11G0117400,
ORGLA04G0121700, ORGLA02G0003700, ORGLA09G0147800, ORGLA02G0127200, ORGLA03G0234600, EPlOGLG00000002430, ORGLA04G0071500, ORGLA01G0299200, ORGLA07G0149200, ORGLA06G0069700, ORGLA01G0191400, EPlOGLG00000025741, ORGLA12G0098100, ORGLA02G0228300, ORGLA04G0200200, ORGLA08G0030400, ORGLA06G0073700, ORGLA06G0156300, ORGLA03G0027000, ORGLA03G0071500, ORGLA11G0151200, ORGLA06G0200700, ORGLA12G0005200, ORGLA02G0041800, ORGLA04G0080800,
EPlOGLG00000031350, ORGLA03G0195500, ORGLA12G0004400, ORGLA04G0032000, ORGLA09G0148000, ORGLA09G0119400, ORGLA01G0343800, ORGLA03G0317300, EPlOGLG00000019868, ORGLA04G0028000, ORGLA04G0164400, ORGLA06G0052300, ORGLA02G0269200, ORGLA02G0100300, ORGLA04G0203600, ORGLA03G0220900, EPlOGLG00000004082, ORGLA08G0182100, ORGLA06G0176700, ORGLA06G0034500, ORGLA03G0213400, ORGLA10G0112400, ORGLA01G0120500, ORGLA09G0069600, ORGLA08G0022800,
ORGLA03G0102300, ORGLA03G0374600, ORGLA06G0278000, EPlOGLG00000020518, EPlOGLG00000028470, ORGLA06G0108800, ORGLA02G0220600, EPlOGLG00000014847, ORGLA05G0129600, ORGLA06G0229600, ORGLA12G0139900, EPlOGLG00000008540, ORGLA08G0028300, ORGLA07G0181900, EPlOGLG00000017613, ORGLA03G0224800, ORGLA04G0219300, EPlOGLG00000012893, EPlOGLG00000016841, ORGLA01G0369000, ORGLA05G0064500, ORGLA01G0404200, ORGLA06G0091500, ORGLA02G0044100, ORGLA01G0320700,
EPlOGLG00000012628, ORGLA03G0192200, ORGLA01G0300000, EPlOGLG00000032105, ORGLA01G0372300, ORGLA02G0192700, ORGLA03G0256700, ORGLA03G0134400, ORGLA09G0000800, ORGLA09G0099400, ORGLA12G0012500, ORGLA09G0034400, ORGLA12G0000200, ORGLA03G0290700, ORGLA12G0161900, ORGLA02G0013600, ORGLA04G0122300, ORGLA02G0044000, ORGLA03G0297400, ORGLA06G0055600, ORGLA12G0190900, ORGLA03G0019700, ORGLA11G0155300, ORGLA11G0136300, ORGLA01G0276000,
ORGLA08G0225500, ORGLA03G0379000, ORGLA06G0057800, ORGLA01G0186000, ORGLA01G0156600, EPlOGLG00000017979, ORGLA03G0148100, EPlOGLG00000026738, ORGLA02G0288900, EPlOGLG00000031679, ORGLA01G0185900, ORGLA06G0285900, ORGLA04G0082200, ORGLA09G0078500, ORGLA12G0000300, ORGLA01G0087400, ORGLA03G0284900, ORGLA07G0117600, EPlOGLG00000020199, ORGLA03G0058300, ORGLA07G0185200, ORGLA08G0026900, ORGLA09G0180700, ORGLA11G0136700, ORGLA04G0068400,
ORGLA10G0132000, ORGLA07G0101200, ORGLA04G0081300, ORGLA09G0129900, ORGLA03G0374700, ORGLA07G0191900, EPlOGLG00000018976, ORGLA01G0336300, ORGLA04G0263900, EPlOGLG00000002101, ORGLA08G0025900, ORGLA07G0259300, ORGLA02G0007600, ORGLA07G0028700, ORGLA06G0192900, EPlOGLG00000002555, ORGLA01G0086300, EPlOGLG00000023131, ORGLA07G0076400, ORGLA03G0065900, ORGLA07G0006900, ORGLA04G0049100, EPlOGLG00000025379, ORGLA02G0169700, ORGLA02G0076800,
ORGLA02G0325700, ORGLA07G0013300, ORGLA02G0012400, ORGLA02G0337300, ORGLA01G0103800, ORGLA11G0020400, EPlOGLG00000018814, ORGLA05G0128200, ORGLA07G0066600, ORGLA08G0231900, ORGLA06G0188000, EPlOGLG00000007757, ORGLA05G0009400, ORGLA04G0177500, ORGLA04G0137700, ORGLA02G0312300, ORGLA12G0043700, ORGLA01G0287600, ORGLA12G0126000, ORGLA07G0172500, ORGLA10G0113100, ORGLA08G0162800, ORGLA05G0216000, ORGLA12G0146700, ORGLA03G0141400,
ORGLA03G0079000, EPlOGLG00000020791, ORGLA07G0166600, ORGLA03G0339000, ORGLA12G0164800, ORGLA06G0083500, ORGLA08G0202700, ORGLA01G0308300, ORGLA11G0055900, ORGLA05G0220300, ORGLA01G0253100, ORGLA02G0221100, ORGLA05G0234100, ORGLA10G0139300, EPlOGLG00000008096, ORGLA09G0023400, ORGLA12G0135900, ORGLA12G0130000, EPlOGLG00000024544, ORGLA03G0120900, ORGLA12G0071700, ORGLA01G0087000, ORGLA04G0124900, EPlOGLG00000007845, ORGLA03G0361500,
ORGLA11G0029100, ORGLA02G0143500, ORGLA05G0091400, ORGLA09G0144700, EPlOGLG00000020221, ORGLA02G0287700, ORGLA02G0129400, ORGLA08G0234800, ORGLA01G0301100, ORGLA01G0310000, ORGLA06G0119300, ORGLA09G0059500, ORGLA02G0040700, ORGLA06G0041600, ORGLA03G0177800, ORGLA08G0163900, ORGLA03G0104500, ORGLA06G0142900, ORGLA09G0128100, ORGLA07G0103200, ORGLA04G0257700, ORGLA01G0337500, ORGLA04G0060200, ORGLA04G0177700, ORGLA01G0255500,
ORGLA07G0038200, ORGLA07G0251000, ORGLA03G0226300, ORGLA03G0167400, EPlOGLG00000024723, ORGLA10G0130200, ORGLA02G0161500, EPlOGLG00000022895, ORGLA01G0393400, ORGLA01G0283500, ORGLA02G0255300, ORGLA03G0258400, ORGLA09G0001900, ORGLA04G0155700, ORGLA07G0153500, EPlOGLG00000004454, ORGLA10G0072900, ORGLA04G0136700, ORGLA02G0065000, ORGLA01G0131000, ORGLA02G0329600, ORGLA07G0147500, ORGLA08G0201900, ORGLA01G0299800, ORGLA10G0126200,
ORGLA10G0109600, EPlOGLG00000025640, ORGLA03G0092700, ORGLA10G0127900, ORGLA06G0219400, ORGLA03G0140900, ORGLA05G0149600, ORGLA02G0061100, ORGLA01G0383400, ORGLA04G0153500, ORGLA03G0107600, ORGLA04G0141900, ORGLA04G0090300, ORGLA04G0178300, ORGLA09G0142100, EPlOGLG00000004463, ORGLA06G0198200, ORGLA04G0228000, ORGLA10G0118100, ORGLA06G0058700, ORGLA02G0255800, ORGLA01G0023000, ORGLA03G0263500, ORGLA11G0019200, ORGLA01G0298000,
ORGLA02G0023100, ORGLA01G0255900, ORGLA09G0164100, EPlOGLG00000026967, ORGLA12G0020600, EPlOGLG00000016672, ORGLA01G0253500, ORGLA04G0137000, ORGLA05G0011700, EPlOGLG00000020131, ORGLA04G0160800, EPlOGLG00000038175, ORGLA06G0095300, ORGLA10G0023900, EPlOGLG00000035590, ORGLA07G0050800, ORGLA04G0245100, ORGLA01G0306800, EPlOGLG00000024329, EPlOGLG00000018447, ORGLA10G0094500, ORGLA01G0236000, EPlOGLG00000036537, ORGLA04G0012000, ORGLA02G0004800,
ORGLA06G0197100, ORGLA07G0046000, ORGLA08G0029800, ORGLA09G0063600, ORGLA10G0055600, ORGLA01G0058400, ORGLA08G0061200, ORGLA05G0198900, ORGLA06G0056500, ORGLA10G0147800, ORGLA02G0212000, ORGLA05G0183700, ORGLA12G0021200, ORGLA03G0135100, ORGLA01G0314500, ORGLA08G0160400, ORGLA03G0334600, ORGLA05G0241300, ORGLA03G0068400, ORGLA08G0107000, ORGLA02G0252800, ORGLA03G0288200, ORGLA03G0374400, ORGLA12G0028500, ORGLA11G0152300,
EPlOGLG00000015880, ORGLA03G0350300, ORGLA02G0300000, EPlOGLG00000019871, ORGLA09G0016900, ORGLA04G0045500, ORGLA01G0278900, ORGLA04G0110600, ORGLA07G0130300, ORGLA01G0227100, EPlOGLG00000026115, ORGLA10G0147000, ORGLA06G0198100, ORGLA03G0163800, ORGLA01G0271700, eif(iso)4g, ORGLA03G0323600, ORGLA03G0140200, EPlOGLG00000018487, ORGLA02G0309100, ORGLA07G0244400, ORGLA04G0206000, EPlOGLG00000019891, ORGLA03G0316000, ORGLA12G0116300,
ORGLA02G0049500, ORGLA03G0066700, ORGLA04G0190200, EPlOGLG00000005830, ORGLA04G0216700, ORGLA01G0022200, ORGLA08G0192600, ORGLA09G0041800, ORGLA03G0137700, ORGLA02G0324100, EPlOGLG00000031987, EPlOGLG00000017262, ORGLA01G0395400, EPlOGLG00000001115, ORGLA01G0365500, EPlOGLG00000015479, ORGLA06G0002400, ORGLA03G0218100, ORGLA08G0234400, ORGLA07G0110600, ORGLA01G0003500, ORGLA10G0113400, ORGLA10G0038300, ORGLA05G0222700, ORGLA02G0230500

Regulon: ORGLA02G0226700 targets
